Malate-aspartate shuttle

Organism: Plasmodium falciparum
Source: Reactome R-PFA-9856872; GO: malate-aspartate shuttle (GO:0043490)

Inferred computationally, by protein orthology, from the curated human pathway; names of forms and residue numbers follow that pathway's proteins.

Part of: Respiratory electron transport

Evidence (PubMed): 33990986, 32916028

Steps in order, forming a cycle whose starting point here is arbitrary:

Step 1: GOT2 transaminates OA and L-Glu
Reaction: OA + Glu => 2OG + L-Asp
Location: mitochondrial matrix
Catalysed by: GOT2 dimer, L-aspartate:2-oxoglutarate transaminase activity (EC 2.6.1.1)
Where:
  OA = oxaloacetate(2-)
  Glu = L-glutamate(1-)
  2OG = 2-oxoglutarate(2-)
  L-Asp = L-aspartate(1-)
  GOT2 dimer = complex of 2 PXLP-K279-GOT2 homologue O96142
  PXLP-K279-GOT2 homologue O96142: with N6-pyridoxal phosphate-L-lysine at 279
Evidence (PubMed): 4052435, 26902786, 31422819
Followed by: step 2

Step 2: SLC25A11 exchanges 2-OG and MAL
Reaction: MAL [cytosol] + 2OG [mitochondrial matrix] => 2OG [cytosol] + MAL [mitochondrial matrix]
Catalysed by: SLC25A11 homodimer [mitochondrial inner membrane], oxoglutarate:malate antiporter activity
Where:
  MAL = (S)-malate(2-)
  SLC25A11 homodimer = complex of 2 SLC25A11 (PF3D7_0823900)
Evidence (PubMed): 29431636, 4687397, 8597574, 16920706, 25637873
Followed by: step 3

Step 3: MDH2 dimer dehydrogenates MAL
Reaction: NAD + MAL => H+ + OA + NADH
Location: mitochondrial matrix
Catalysed by: MDH2 dimer, L-malate dehydrogenase (NAD+) activity (active unit: Q76NM3 {palmitoylated-L-cysteine at 138}) (EC 1.1.1.37)
Where:
  MDH2 dimer = complex of 2 Q76NM3 {palmitoylated-L-cysteine at 138}
Evidence (PubMed): 9792106, 36139014, 16740313, 36420423, 35366151
Followed by: step 1
Leads on, in another pathway, to: CS acetylates OA to citrate (in Citric acid cycle (TCA cycle)); OGDH dimer decarboxylates 2-OG (in Succinyl-CoA Biosynthesis)

Genes (3): O96142, PF3D7_0823900, Q76NM3